Secondary Metabolites: Shikimate Pathway (SMP0457317)

Organism: Pseudoflavonifractor capillosus ATCC 29799
Category: Metabolite Pathway / Metabolic
Propagated by homology from SMP0001001

Description
The biosynthesis of shikimate starts with D-Erythrose-4-phosphate getting transformed into 3-deoxy-D-arabino-heptulosonate-7-phosphate through a phospho-2-dehydro-3-deoxyheptonate aldolase. This is followed by a 3-dehydroquinate synthase converting the 3-deoxy-D-arabino-heptulosonate-7-phosphate into a 3-dehydroquinate which in turn is conveted to 3-dehydroshikimate through a 3-dehydroquinate dehydratase. A this point 3-dehydroshikimate can be turned into Shikimic acid through 2 different reactions involving an NADPH driven Quinate/shikimate dehydrogenase or a NADPH driven shikimate dehydrogenase 2. Shikimate can also be transported through a shikimate:H+ symporter.

Reactions among these elements
1. 3-deoxy-D-arabino-heptulosonate-7-phosphate => Phosphate + 3-Dehydroquinate; catalysed by 3-dehydroquinate synthase

Proteins
3-deoxy-7-phosphoheptulonate synthase; 3-dehydroquinate synthase; Adenylate kinase; Shikimate dehydrogenase (NADP(+))

Genes in the diagram
BACCAP_00991, aroF, dnaX, BACCAP_04030, aroB, adk, aroE

Compounds and other labels in the diagram
3-Dehydroquinate; 3-dehydroshikimate; 3-deoxy-D-arabino-heptulosonate-7-phosphate; D-Erythrose 4-phosphate; Hydrogen Ion; NADP; NADPH; Phosphate; Phosphoenolpyruvic acid; Protein; Shikimic acid; Water